L-lysine biosynthesis via DAP pathway in Desulfoglaeba alkanexedens ALDC

Class: Amino-acid biosynthesis. Proteins placed by automatic annotation (unreviewed entries).

Sub-pathway: (S)-tetrahydrodipicolinate from L-aspartate
Step 1 of 4: aspartate kinase (EC 2.7.2.4). Genes: FDQ92_00840 (A0A4P8KZB4)
  L-aspartate + ATP = 4-phospho-L-aspartate + ADP [RHEA:23776]
Step 2 of 4: aspartate-semialdehyde dehydrogenase (EC 1.2.1.11). Genes: asd (FDQ92_02880, A0A4P8L0R3)
  L-aspartate 4-semialdehyde + phosphate + NADP(+) = 4-phospho-L-aspartate + NADPH + H(+) [RHEA:24284]
Step 3 of 4: 4-hydroxy-tetrahydrodipicolinate synthase (EC 4.3.3.7). Genes: dapA (FDQ92_00955, A0A4P8KZQ3)
  L-aspartate 4-semialdehyde + pyruvate = (2S,4S)-4-hydroxy-2,3,4,5-tetrahydrodipicolinate + H2O + H(+) [RHEA:34171]
Step 4 of 4: 4-hydroxy-tetrahydrodipicolinate reductase (EC 1.17.1.8). Genes: dapB (FDQ92_00960, A0A4V1ER98)
  (S)-2,3,4,5-tetrahydrodipicolinate + NAD(+) + H2O = (2S,4S)-4-hydroxy-2,3,4,5-tetrahydrodipicolinate + NADH + H(+) [RHEA:35323]
  (S)-2,3,4,5-tetrahydrodipicolinate + NADP(+) + H2O = (2S,4S)-4-hydroxy-2,3,4,5-tetrahydrodipicolinate + NADPH + H(+) [RHEA:35331]

Sub-pathway: LL-2,6-diaminopimelate from (S)-tetrahydrodipicolinate (aminotransferase route)
Step 1 of 1: LL-diaminopimelate aminotransferase (EC 2.6.1.83). Genes: FDQ92_00965 (A0A4P8L631)
  (2S,6S)-2,6-diaminopimelate + 2-oxoglutarate = (S)-2,3,4,5-tetrahydrodipicolinate + L-glutamate + H2O + H(+) [RHEA:23988]

Sub-pathway: DL-2,6-diaminopimelate from LL-2,6-diaminopimelate
Step 1 of 1: diaminopimelate epimerase (EC 5.1.1.7). Genes: dapF (FDQ92_00950, A0A4P8KZD1)
  (2S,6S)-2,6-diaminopimelate = meso-2,6-diaminopimelate [RHEA:15393]

Sub-pathway: L-lysine from DL-2,6-diaminopimelate
Step 1 of 1: diaminopimelate decarboxylase (EC 4.1.1.20). Genes: lysA (FDQ92_00945, A0A4P8KZJ8)
  meso-2,6-diaminopimelate + H(+) = L-lysine + CO2 [RHEA:15101]
